# Enzyme classification > EC_5 isomerases

Organism: Chondrus crispus
Source: MapMan bin assignment (Mercator4 X4, Ensembl Plants 39)

Enzyme classification > EC_5 isomerases > EC_5 > 1 racemase or epimerase (1):
- CHC_T00006121001 (hypothetical protein)

Enzyme classification > EC_5 isomerases > EC_5 > 3 intramolecular oxidoreductase (4):
CHC_T00009126001 CHC_T00009545001 CHC_T00008626001 CHC_T00009389001

Enzyme classification > EC_5 isomerases > EC_5 > 4 intramolecular transferase (8):
CHC_T00004201001, CHC_T00007707001, pgmA, CHC_T00008779001, CHC_T00001519001, CHC_T00000449001, CHC_T00002564001, CHC_T00006828001

Identifier: 50.5
Parent bin: Enzyme classification
Child terms with annotated genes: Enzyme classification > EC_5 isomerases > EC_5 > 1 racemase or epimerase (1); Enzyme classification > EC_5 isomerases > EC_5 > 3 intramolecular oxidoreductase (4); Enzyme classification > EC_5 isomerases > EC_5 > 4 intramolecular transferase (8)
